Pathway: Integrated stress response (ISR) signaling pathway - Mycolicibacter terrae
KEGG pathway mter04156
Organism: Mycolicibacter terrae (Prokaryotes > Bacteria > Actinomycetota > Mycolicibacter)
The steps and any description are KEGG's general ones. This genome's genes are matched to them by orthology.
Class: Cellular Processes > Cell growth and death

Genes
  htpG (4434518_01503): chaperone protein HtpG [K04079]
  4434518_00642: tRNA-Met [K14230]
  4434518_01510: tRNA-Met [K14230]
  4434518_02833: tRNA-Met [K14230]
  dnaK_1 (4434518_00329): chaperone protein dnaK [K04043]
  groEL_1 (4434518_00429): chaperonin GroEL [K04077; EC 5.6.1.7]
  groL (4434518_02257): 60 kDa chaperonin 3 [K04077; EC 5.6.1.7]
  groEL_2 (4434518_03221): molecular chaperone GroEL [K04077; EC 5.6.1.7]
